EMBL GEMs Alteromonas lipolytica JW12: PHAs Metabolism
Organism: Alteromonas lipolytica JW12
14 reactions and 1 gene.
The model file names no subsystems; reactions are grouped by the subsystem or pathway that their identifiers have in BiGG, VMH, KEGG or MetaCyc, so a group may be only a fragment of its pathway.

reaction | equation | compartment | EC | gene rule | PMID
DPHAPC100 | Coenzyme A + C10:0-Medium-chain length Polyhydroxyalkanoate. -> (R)-Hydroxydecanoyl-CoA + Medium-chain length Polyhydroxyalkanoate growing. | cytosol | - | - | -
PHAPC100 | (R)-Hydroxydecanoyl-CoA + Medium-chain length Polyhydroxyalkanoate growing. -> Coenzyme A + C10:0-Medium-chain length Polyhydroxyalkanoate. | cytosol | - | WP_083271835.1 | -
PHAPC120 | (R)-3-Hydroxydodecanoyl-CoA + Medium-chain length Polyhydroxyalkanoate growing. -> Coenzyme A + C12:0-Medium-chain length Polyhydroxyalkanoate. | cytosol | - | WP_083271835.1 | -
DPHAPC120 | Coenzyme A + C12:0-Medium-chain length Polyhydroxyalkanoate. -> (R)-3-Hydroxydodecanoyl-CoA + Medium-chain length Polyhydroxyalkanoate growing. | cytosol | - | - | -
PHAPC121 | (R)-Hydroxydodecanoyl-5-en-CoA + Medium-chain length Polyhydroxyalkanoate growing. -> Coenzyme A + C12:1-Medium-chain length Polyhydroxyalkanoate. | cytosol | - | WP_083271835.1 | -
DPHAPC121 | Coenzyme A + C12:1-Medium-chain length Polyhydroxyalkanoate. -> (R)-Hydroxydodecanoyl-5-en-CoA + Medium-chain length Polyhydroxyalkanoate growing. | cytosol | - | - | -
PHAPC140 | (R)-3-hydroxytetradecanoyl-coa + Medium-chain length Polyhydroxyalkanoate growing. -> Coenzyme A + C14:0-Medium-chain length Polyhydroxyalkanoate. | cytosol | - | WP_083271835.1 | -
DPHAPC140 | Coenzyme A + C14:0-Medium-chain length Polyhydroxyalkanoate. -> (R)-3-hydroxytetradecanoyl-coa + Medium-chain length Polyhydroxyalkanoate growing. | cytosol | - | - | -
PHAPC141 | (R)-3-hydroxy-cis-myristol-7-eoyl-CoA + Medium-chain length Polyhydroxyalkanoate growing. -> Coenzyme A + C14:1-Medium-chain length Polyhydroxyalkanoate. | cytosol | - | WP_083271835.1 | -
DPHAPC141 | Coenzyme A + C14:1-Medium-chain length Polyhydroxyalkanoate. -> (R)-3-hydroxy-cis-myristol-7-eoyl-CoA + Medium-chain length Polyhydroxyalkanoate growing. | cytosol | - | - | -
PHAPC60 | (R)-Hydroxyhexanoyl-CoA + Medium-chain length Polyhydroxyalkanoate growing. -> Coenzyme A + C6:0-Medium-chain length Polyhydroxyalkanoate | cytosol | - | WP_083271835.1 | -
DPHAPC60 | Coenzyme A + C6:0-Medium-chain length Polyhydroxyalkanoate -> (R)-Hydroxyhexanoyl-CoA + Medium-chain length Polyhydroxyalkanoate growing. | cytosol | - | - | -
PHAPC80 | (R)-Hydroxyoctanoyl-CoA + Medium-chain length Polyhydroxyalkanoate growing. -> Coenzyme A + C8:0-Medium-chain length Polyhydroxyalkanoate. | cytosol | - | WP_083271835.1 | -
DPHAPC80 | Coenzyme A + C8:0-Medium-chain length Polyhydroxyalkanoate. -> (R)-Hydroxyoctanoyl-CoA + Medium-chain length Polyhydroxyalkanoate growing. | cytosol | - | - | -